Organism: Mesorhizobium temperatum. Proteins placed by automatic annotation (unreviewed entries).

Sub-pathway: CO(2) and NH(3) from urea (urease route)
Step 1 of 1: urease (EC 3.5.1.5). Genes: ureC (CIT26_03230, A0A271LU54), ureB (CIT26_03245, A0A271LWW0), ureA (CIT26_03260, A0A271LX36)
  urea + 2 H2O + H(+) = hydrogencarbonate + 2 NH4(+) [RHEA:20557]

Pathway: urea degradation (nitrogen metabolism) in Mesorhizobium temperatum.
